Thiamine metabolism in Aminivibrio pyruvatiphilus DSM 25964
Subsystem of AGORA2 Aminivibrio pyruvatiphilus DSM 25964, a genome-scale metabolic model of Aminivibrio pyruvatiphilus DSM 25964, version 2.01. It holds 5 reactions and 6 genes.

- 4-Amino-5-hydroxymethyl-2-methylpyrimidine + ATP → 4-Amino-2-methyl-5-phosphomethylpyrimidine + ADP + proton in the cytosol. hydroxymethylpyrimidine kinase (ATP) (EC 2.7.1.49), encoded by Aminivibrio_pyruvatiphilus_DSM_25964__.RAST.CDS.2900. MetaNetX MNXR2985.
- 4-Amino-2-methyl-5-phosphomethylpyrimidine + ATP → 2-Methyl-4-amino-5-hydroxymethylpyrimidine diphosphate + ADP in the cytosol. phosphomethylpyrimidine kinase (EC 2.7.4.7), encoded by Aminivibrio_pyruvatiphilus_DSM_25964__.RAST.CDS.2900. MetaNetX MNXR69768.
- 2-Methyl-4-amino-5-hydroxymethylpyrimidine diphosphate + 4-Methyl-5-(2-phosphoethyl)-thiazole + proton → Diphosphate + Thiamin monophosphate in the cytosol. thiamine-phosphate diphosphorylase (EC 2.5.1.3), encoded by Aminivibrio_pyruvatiphilus_DSM_25964__.RAST.CDS.2898. MetaNetX MNXR55960.
- ATP + L-cysteine + 1-deoxy-D-xylulose 5-phosphate + L-tyrosine → 4-Hydroxy-benzyl alcohol + 4-Methyl-5-(2-phosphoethyl)-thiazole + L-alanine + AMP + Carbon dioxide + Water + proton + Diphosphate in the cytosol. thiazole phosphate synthesis, encoded by unknown genes and (Aminivibrio_pyruvatiphilus_DSM_25964__.RAST.CDS.2996 or Aminivibrio_pyruvatiphilus_DSM_25964__.RAST.CDS.2605 or Aminivibrio_pyruvatiphilus_DSM_25964__.RAST.CDS.1035). MetaNetX MNXR69971.
- ATP + Thiamin → AMP + proton + Thiamine diphosphate in the cytosol. Thiamin Pyrophosphokinase (Ec 2.7.6.2), encoded by Aminivibrio_pyruvatiphilus_DSM_25964__.RAST.CDS.2877. KEGG R00619; MetaNetX MNXR104886.